Organism: Cucumis sativus L.
Source: MapMan bin assignment (PLAZA 5.0)

Genes assigned to this bin (1):
- CsaV3_2G004140

MapMan bin: RNA biosynthesis > RNA polymerase II-dependent transcription > transcription co-activation > MEDIATOR complex > tail module > component MED14
Identifier: 15.3.4.4.3.4
Parent bin: RNA biosynthesis > RNA polymerase II-dependent transcription > transcription co-activation > MEDIATOR complex > tail module
